Complex: Predicted complex OTUD5-PIAS1-TRIM35
Organism: Homo sapiens
Complex Portal accession: CPX-14457

Components:
PIAS1 (E3 SUMO-protein ligase PIAS1, UniProt O75925)
OTUD5 (OTU domain-containing protein 5, UniProt Q96G74)
TRIM35 (E3 ubiquitin-protein ligase TRIM35, UniProt Q9UPQ4)

hu.MAP: huMAP3_13698.1
Evidence: machine learning method evidence used in automatic assertion (ECO:0008004)